One subsystem of 2754695.3 (emmamglass/ProbioticsAndWomensHealth), a genome-scale metabolic model of Microvirga mediterraneensis: 5 reactions and 21 genes.
The model file names no subsystems; reactions are grouped by the subsystem or pathway that their identifiers have in BiGG, VMH, KEGG or MetaCyc, so a group may be only a fragment of its pathway.
The model names genes by KEGG entries, such as miv:C4E04_01630. These are probably homologs, not this organism's own genes.

- cis-3-Chloro-2-propene-1-ol + NAD <-> cis-3-Chloroallyl aldehyde + NADH + H+ in the cytosol. cis-3-Chloro-2-propene-1-ol:NAD+ oxidoreductase (EC 1.1.1.1), encoded by miv:C4E04_01630 or bts:Btus_1061 or trb:HB776_05105 or rle:pRL100135 or reh:H16_B1699 or moc:BB934_11055 or cdq:BOQ54_08710 or oan:Oant_3883 or cpi:Cpin_5047 or sli:Slin_4200 or moc:BB934_06655 or nen:NCHU2750_03280 or pact:CA264_20025.
- H2O + cis-3-Chloroallyl aldehyde -> cis-3-Chloroacrylic acid + 3 H+ in the cytosol. rxn06890 (EC 1.2.1.3), encoded by moc:BB934_22530 or moc:BB934_10685 or ote:Oter_1695 or rfr:Rfer_1025 or cnc:CNE_BB1p05400 or bxe:Bxe_A0172.
- 1,2-Ethanediol -> Ethylene oxide + H2O in the cytosol. ethylene oxide hydrolase (EC 3.3.2.10), encoded by tbh:Tbon_07320.
- 2-Chloroethanal + H2O + NAD <-> Chloroacetic acid + NADH + 2 H+ in the cytosol. Chloroacetaldehyde:NAD+ oxidoreductase (EC 1.2.1.-, 1.2.1.3), encoded by moc:BB934_22530 or moc:BB934_10685 or ote:Oter_1695 or rfr:Rfer_1025 or cnc:CNE_BB1p05400 or bxe:Bxe_A0172.
- Ethyne + H2O + ATP + H+ + Reducedferredoxin <-> Ethylene + ADP + Phosphate + Oxidizedferredoxin in the cytosol. Reduced Ferredoxin:Acetylene Oxidoreductase (Atp-Hydrolysing) (EC 1.18.6.1), encoded by mig:Metig_1207.

Genes: miv:C4E04_01630, bts:Btus_1061, trb:HB776_05105, rle:pRL100135, reh:H16_B1699, moc:BB934_11055, cdq:BOQ54_08710, oan:Oant_3883, cpi:Cpin_5047, sli:Slin_4200, moc:BB934_06655, nen:NCHU2750_03280, pact:CA264_20025, tbh:Tbon_07320, moc:BB934_22530, moc:BB934_10685, ote:Oter_1695, rfr:Rfer_1025, cnc:CNE_BB1p05400, bxe:Bxe_A0172, mig:Metig_1207

Subsystem: Chloroalkane and chloroalkene degradation